A KEGG organism pathway
Organism: Acinetobacter dispersus (Prokaryotes > Bacteria > other Gammaproteobacteria > Acinetobacter)
The steps and any description are KEGG's general ones. This genome's genes are matched to them by orthology.
Only part of this genome's gene assignments is listed here.

## Genes
* ligA (FPL17_10335): NAD-dependent DNA ligase LigA [K01972; EC 6.5.1.2]
* dnaB (FPL17_07790): replicative DNA helicase [K02314; EC 5.6.2.3]
* FPL17_10020: DNA primase [K02316; EC 2.7.7.101]
* polA (FPL17_11070): DNA polymerase I [K02335; EC 2.7.7.7]
* dnaE (FPL17_07155): DNA polymerase III subunit alpha [K02337; EC 2.7.7.7]
* FPL17_14385: DNA polymerase III subunit beta [K02338; EC 2.7.7.7]
* FPL17_13065: DNA polymerase III subunit chi [K02339; EC 2.7.7.7]
* holA (FPL17_11535): DNA polymerase III subunit delta [K02340; EC 2.7.7.7]
* FPL17_04205: DNA polymerase III subunit delta' [K02341; EC 2.7.7.7]
* FPL17_17400: hypothetical protein [K02342; EC 2.7.7.7]
* FPL17_06600: DNA polymerase III subunit gamma/tau [K02343; EC 2.7.7.7]
* ssb (FPL17_15330): single-strand DNA-binding protein [K03111]
* ssb (FPL17_17335): single-strand DNA-binding protein [K03111]
* rnhB (FPL17_07875): ribonuclease HII [K03470; EC 3.1.26.4]
* dnaQ (FPL17_01050): DNA polymerase III subunit epsilon [K14159; EC 3.1.26.4, 2.7.7.7]

The pathway described above: DNA replication - Acinetobacter dispersus
KEGG pathway ads03030
Class: Genetic Information Processing > Replication and repair
